Organism: Sphingomonas taxi. Proteins placed by automatic annotation (unreviewed entries).

Sub-pathway: L-tryptophan from chorismate
Step 1 of 5: anthranilate synthase (EC 4.1.3.27). Genes: trpE (MC45_04860, A0A097EE68)
  chorismate + L-glutamine = anthranilate + pyruvate + L-glutamate + H(+) [RHEA:21732]
Step 2 of 5: anthranilate phosphoribosyltransferase (EC 2.4.2.18). Genes: trpD (MC45_04875, A0A097EE58)
  N-(5-phospho-beta-D-ribosyl)anthranilate + diphosphate = 5-phospho-alpha-D-ribose 1-diphosphate + anthranilate [RHEA:11768]
Step 3 of 5: phosphoribosylanthranilate isomerase (EC 5.3.1.24). Genes: trpF (MC45_03620, A0A097EDJ5)
  N-(5-phospho-beta-D-ribosyl)anthranilate = 1-(2-carboxyphenylamino)-1-deoxy-D-ribulose 5-phosphate [RHEA:21540]
Step 4 of 5: indole-3-glycerol-phosphate synthase (EC 4.1.1.48). Genes: trpC (MC45_04880, A0A097EE40)
  1-(2-carboxyphenylamino)-1-deoxy-D-ribulose 5-phosphate + H(+) = (1S,2R)-1-C-(indol-3-yl)glycerol 3-phosphate + CO2 + H2O [RHEA:23476]
Step 5 of 5: tryptophan synthase (EC 4.2.1.20). Genes: trpA (MC45_03630, A0A097EDI6), trpB (MC45_03625, A0A097EDK8)
  (1S,2R)-1-C-(indol-3-yl)glycerol 3-phosphate + L-serine = D-glyceraldehyde 3-phosphate + L-tryptophan + H2O [RHEA:10532]

Pathway: L-tryptophan biosynthesis (amino-acid biosynthesis) in Sphingomonas taxi.
